Organism: Arabidopsis lyrata
Source: PlantRegMap
Method: promoter scan with the factor's binding motif, no further support

Genes with the motif in their promoter (354):
487778 345468 940511 494340 470987 905516 474828 898746 318977 911263 492153 312224 315838 497147 491654 912905 495790 925128 931243 473169 896994 923061 903316 487479 488913
354992 915804 938054 352687 922403 337643 942505 480586 478326 473664 943235 948603 470656 324725 905807 888012 930062 481640 950416 493880 495959 940017 891774 917545 947396
940546 494258 484897 471409 475237 480348 888198 492327 952614 896956 476359 891274 484176 496030 894965 947578 355832 890769 352092 918702 490155 486074 947463 929145 485660
491546 481882 493294 477964 472714 489025 496103 488799 918141 494650 324798 936415 938718 929544 481450 931062 490395 475736 483950 908838 944690 482394 327202 497270 488326
894583 493634 481168 322168 946201 484568 947266 356827 936616 946494 485507 495916 492259 922245 905521 923386 355779 887894 480858 494520 472130 492364 483376 472063 917565
943434 916168 483032 491836 485035 478184 478591 945414 314116 487167 488413 941545 470791 473911 478590 481267 495585 926295 949089 903317 357101 925246 492139 484900 930449
944827 484026 919238 493891 488888 479531 483444 929227 927178 347008 495829 495716 481314 481966 476988 894626 471087 493105 495196 353562 944668 479868 311240 359121 496428
478296 487837 481449 936577 914792 489098 326599 939308 351693 478628 496088 918918 320708 488158 888924 926580 478229 475177 935757 485786 887734 910083 321348 475064 480636
322448 489237 472158 477351 940600 324657 321420 902383 896727 950964 948513 920338 915341 342068 327582 932703 496014 478877 485279 316712 934672 943349 478929 937361 314206
478973 493143 476226 479750 484562 495325 349389 905519 342831 921065 948026 347712 477490 490140 481571 323436 948636 484308 336550 343052 941057 908097 487908 930838 485801
481294 940290 903921 340509 477531 487625 357655 905526 935287 891380 484662 921217 907997 942732 482182 921631 931421 890114 892067 475124 477038 496497 919539 898576 477396
938200 485385 897037 328625 493781 479007 335029 940289 478848 935945 473366 482608 949118 486833 482168 485548 319381 930222 916858 937263 329112 470966 931117 937918 887758
909883 491951 332107 473170 485467 473593 887478 319832 342687 477952 490753 494545 488814 934539 938721 491213 906179 489282 493104 342776 491906 471669 939759 924417 935233
905956 487613 349378 474271 926282 335795 900027 486060 894730 899865 913669 480637 478227 921122 358858 933974 359589 490933 471542 479152 888142 472924 477150 493874 898699
940796 950101 486240 486926

Regulon: 926560 targets
